Pathway: Phosphotransferase system (PTS) - Mycolicibacterium rhodesiae
KEGG pathway mrh02060
Organism: Mycolicibacterium rhodesiae (Prokaryotes > Bacteria > Actinomycetota > Mycolicibacterium)
Projected from a reference pathway through KEGG orthologs, so not all of it need apply to this organism.
Class: Environmental Information Processing > Membrane transport

The phosphoenolpyruvate (PEP)-dependent phosphotransferase system (PTS) is a major mechanism used by bacteria for uptake of carbohydrates, particularly hexoses, hexitols, and disaccharides, where the source of energy is from PEP. The PTS consists of two general components, enzyme I (EI) and histidine phosphocarrier protein (HPr), and of membrane-bound sugar specific permeases (enzymes II). Each enzyme II (EII) complex consists of one or two hydrophobic integral membrane domains (domains C and D) and two hydrophilic domains (domains A and B). EII complexes may exist as distinct proteins or as a single multidomain protein. The PTS catalyzes the uptake of carbohydrates and their conversion into their respective phosphoesters during transport. There are four successive phosphoryl transfers in the PTS. Initial autophosphorylation of EI, using PEP as a substrate, is followed by transfer of the phosphoryl group from EI to HPr. EIIA catalyzes the self-phosphoryl transfer from HPr after which the phosphoryl group is transferred to histidine or cysteine residues of EIIB. The sugar is transported through the membrane-bound EIIC and is phosphorylated by the appropriate sugar-specific EIIB.

[Interactions and regulation (reference wiring, genes placed by orthology)]
* Key: -> activation, -| inhibition, => induced expression, =| repressed expression, --- binding, -+- dissociation, ..> indirect effect, -/- lost interaction, ... state change.
* MycrhN_1624 [ptsI] -> MycrhN_1628 [ptsH] (phosphorylation)
* MycrhN_1628 [ptsH] -> MycrhN_6165 [crr]; MycrhN_6166 [nagE] (phosphorylation)
* MycrhN_6165 [crr] is linked to D-Glucose 6-phosphate (relation type not given)
* MycrhN_6166 [nagE] is linked to N-Acetyl-D-glucosamine 6-phosphate (relation type not given)
* MycrhN_6165 [crr] is linked to Maltose 6'-phosphate/D-Glucose 6-phosphate (relation type not given)
* MycrhN_6165 [crr] is linked to Arbutin 6-phosphate/Salicin 6-phosphate/6-Phospho-beta-D-glucosyl-(1,4)-D-glucose (relation type not given)
* MycrhN_6165 [crr] is linked to N-Acetylmuramic acid 6-phosphate (relation type not given)
* MycrhN_6165 [crr] is linked to alpha,alpha'-Trehalose 6-phosphate (relation type not given)
* MycrhN_1628 [ptsH] -> MycrhN_1627 [fruA] (phosphorylation)
* D-Glucose is linked to MycrhN_6165 [crr] (relation type not given)
* MycrhN_1626 [fruK] is linked to beta-D-Fructose 1,6-bisphosphate (relation type not given)
* N-Acetyl-D-glucosamine is linked to MycrhN_6166 [nagE] (relation type not given)
* Maltose/D-Glucose is linked to MycrhN_6165 [crr] (relation type not given)
* Arbutin/Salicin/Cellobiose is linked to MycrhN_6165 [crr] (relation type not given)
* alpha,alpha-Trehalose is linked to MycrhN_6165 [crr] (relation type not given)
* N-Acetylmuramate is linked to MycrhN_6165 [crr] (relation type not given)

[Genes]
* MycrhN_1624: phosphoenolpyruvate-protein kinase (PTS system EI component) [K08483; EC 2.7.3.9]
* MycrhN_1628: phosphotransferase system HPr (HPr) family protein [K02784]
* MycrhN_6165: PTS system, glucose subfamily, IIA component [K02777; EC 2.7.1.-]
* MycrhN_6166: PTS system, glucose-like IIB component [K02804; EC 2.7.1.193]
* MycrhN_1627: PTS system, fructose-specific, IIB component/PTS system, fructose subfamily, IIC component [K02770; EC 2.7.1.202]
* MycrhN_1626: 1-phosphofructokinase [K00882; EC 2.7.1.56]
